Organism: Medicago truncatula
Source: MapMan bin assignment (PLAZA 5.0)

FCP families (30):
Medtr7g015180, Medtr4g119070, Medtr3g085400, Medtr7g015170, Medtr5g045920, Medtr7g015130, Medtr4g121140, Medtr7g015190, Medtr7g103570, Medtr2g060670, Medtr3g085395, Medtr2g049420, Medtr7g021190, Medtr7g103410, Medtr2g048610, Medtr7g015150, Medtr3g006690, Medtr8g088640, Medtr2g063873, Medtr2g064110, Medtr7g103560, Medtr3g070810, Medtr4g089010, Medtr2g063913, Medtr6g092010,
Medtr2g063837, Medtr7g067540, Medtr2g017810, Medtr5g082660, Medtr5g095530

Subgroup 2 (1):
Medtr4g098510

MapMan bin: Protein modification > phosphorylation > protein aspartate phosphatase superfamily
Identifier: 18.4.26
Parent bin: Protein modification > phosphorylation
Child terms with annotated genes: Protein modification > phosphorylation > protein aspartate phosphatase superfamily > FCP phosphatase families (30); Protein modification > phosphorylation > protein aspartate phosphatase superfamily > phosphatase (EYA) (1)
